Organism: Deinococcus humi. Proteins placed by automatic annotation (unreviewed entries).

Sub-pathway: agmatine from L-arginine
Step 1 of 1: arginine decarboxylase (EC 4.1.1.19). Genes: speA (HNQ08_000934, A0A7W8JRL3)
  L-arginine + H(+) = agmatine + CO2 [RHEA:17641]

Pathway: agmatine biosynthesis (amine and polyamine biosynthesis) in Deinococcus humi.
